Phosphatidylcholine biosynthesis in Fusarium phyllophilum

Class: Phospholipid metabolism. Proteins placed by automatic annotation (unreviewed entries).

Member: phosphatidylethanolamine N-methyltransferase (EC 2.1.1.17). Genes: FPHYL_9183 (A0A8H5JBH3)
  a 1,2-diacyl-sn-glycero-3-phosphoethanolamine + S-adenosyl-L-methionine = a 1,2-diacyl-sn-glycero-3-phospho-N-methylethanolamine + S-adenosyl-L-homocysteine + H(+) [RHEA:11164]
Member: phosphatidyl-N-methylethanolamine N-methyltransferase (EC 2.1.1.71). Genes: FPHYL_1679 (A0A8H5KB40)
  a 1,2-diacyl-sn-glycero-3-phospho-N,N-dimethylethanolamine + S-adenosyl-L-methionine = a 1,2-diacyl-sn-glycero-3-phosphocholine + S-adenosyl-L-homocysteine + H(+) [RHEA:32739]
  a 1,2-diacyl-sn-glycero-3-phospho-N-methylethanolamine + S-adenosyl-L-methionine = a 1,2-diacyl-sn-glycero-3-phospho-N,N-dimethylethanolamine + S-adenosyl-L-homocysteine + H(+) [RHEA:32735]
